GMP biosynthesis in Candidatus Arsenophonus lipoptenae

Class: Purine metabolism. Proteins placed by automatic annotation (unreviewed entries).

Sub-pathway: GMP from XMP (L-Gln route)
Step 1 of 1: GMP synthase (glutamine-hydrolyzing) (EC 6.3.5.2). Genes: guaA (AUT07_00573, A0A0X8CYC1)
  XMP + L-glutamine + ATP + H2O = GMP + L-glutamate + AMP + diphosphate + 2 H(+) [RHEA:11680]
